KBase model GCF_001483965.1: Glycolysis / Gluconeogenesis
Organism: Carnobacterium antarcticum
19 reactions and 28 genes.
The model file names no subsystems; reactions are grouped by the subsystem or pathway that their identifiers have in BiGG, VMH, KEGG or MetaCyc, so a group may be only a fragment of its pathway.

1. ATP:oxaloacetate carboxy-lyase (transphosphorylating;phosphoenolpyruvate-forming) (rxn00247_c0), EC 4.1.1.49
   ATP + Oxaloacetate -> ADP + CO2 + Phosphoenolpyruvate  (cytosol)
   Genes: NY10_RS03465

2. ATP:pyruvate 2-O-phosphotransferase (rxn00148_c0), EC 2.7.1.40
   ATP + Pyruvate <-> ADP + Phosphoenolpyruvate + H+  (cytosol)
   Genes: NY10_RS01690

3. 2-phospho-D-glycerate hydro-lyase (phosphoenolpyruvate-forming) (rxn00459_c0), EC 4.2.1.11
   2-Phospho-D-glycerate <-> H2O + Phosphoenolpyruvate  (cytosol)
   Genes: NY10_RS10695

4. Salicin 6-phosphate glucohydrolase (rxn03482_c0), EC 3.2.1.86
   H2O + Salicin-6P -> beta-D-Glucose 6-phosphate + Saligenin  (cytosol)
   Genes: NY10_RS04470 and NY10_RS06370 and NY10_RS09580 and NY10_RS07380

5. beta-D-Glucose 6-phosphate ketol-isomerase (rxn02380_c0), EC 5.3.1.9
   beta-D-Glucose 6-phosphate <-> D-fructose-6-phosphate  (cytosol)
   Genes: NY10_RS11170

6. ATP:beta-D-glucose 6-phosphotransferase (rxn01169_c0), EC 2.7.1.1, 2.7.1.2
   ATP + beta-D-Glucose <-> ADP + H+ + beta-D-Glucose 6-phosphate  (cytosol)
   Genes: NY10_RS03255

7. alpha-D-Glucose 6-phosphate ketol-isomerase (rxn01977_c0), EC 5.1.3.15, 5.3.1.9
   D-glucose-6-phosphate <-> beta-D-Glucose 6-phosphate  (cytosol)
   Genes: NY10_RS11170

8. D-Glyceraldehyde-3-phosphate:NAD+ oxidoreductase(phosphorylating) (rxn00781_c0), EC 1.2.1.12, 1.2.1.59
   NAD + Phosphate + Glyceraldehyde3-phosphate <-> NADH + H+ + 1,3-Bisphospho-D-glycerate  (cytosol)
   Genes: NY10_RS10675 and NY10_RS07775

9. ATP:3-phospho-D-glycerate 1-phosphotransferase (rxn01100_c0), EC 2.7.2.3
   ATP + 3-Phosphoglycerate <-> ADP + 1,3-Bisphospho-D-glycerate  (cytosol)
   Genes: NY10_RS10680

10. (S)-Lactate:NAD+ oxidoreductase (rxn00499_c0), EC 1.1.1.27
   NAD + L-Lactate <-> NADH + Pyruvate + H+  (cytosol)
   Genes: NY10_RS09040 and NY10_RS01230

11. pyruvate:thiamin diphosphate acetaldehydetransferase (decarboxylating) (rxn00011_c0), EC 1.2.4.1, 2.2.1.6, 4.1.1.1
   Pyruvate + TPP + H+ -> CO2 + 2-Hydroxyethyl-ThPP  (cytosol)
   Genes: NY10_RS07220 and NY10_RS01215 and NY10_RS01210 and NY10_RS07215

12. 2-(alpha-Hydroxyethyl)thiamine diphosphate:lipoamide (rxn02342_c0), EC 1.2.4.1
   Lipoamide + 2-Hydroxyethyl-ThPP <-> TPP + S-Acetyldihydrolipoamide  (cytosol)
   Genes: NY10_RS01210 and NY10_RS01215 and NY10_RS07220 and NY10_RS07215

13. acetyl-CoA:enzyme N6-(dihydrolipoyl)lysine S-acetyltransferase (rxn01871_c0), EC 2.3.1.12
   Acetyl-CoA + Dihydrolipoamide <-> CoA + S-Acetyldihydrolipoamide  (cytosol)
   Genes: NY10_RS07210 and NY10_RS01220

14. D-glyceraldehyde-3-phosphate aldose-ketose-isomerase (rxn00747_c0), EC 5.3.1.1
   Glyceraldehyde3-phosphate <-> Glycerone-phosphate  (cytosol)
   Genes: NY10_RS10685

15. glycogen synthase (ADPGlc) (rxn08615_c0), EC 2.4.1.21
   ADPglucose + glycogen(n-1) <-> ADP + Glycogen  (cytosol)
   Genes: NY10_RS05515

16. Arbutin 6-phosphate glucohydrolase (rxn03481_c0), EC 3.2.1.86
   H2O + Arbutin-6P -> Quinol + beta-D-Glucose 6-phosphate  (cytosol)
   Genes: NY10_RS04470 and NY10_RS06370 and NY10_RS09580 and NY10_RS07380

17. 2-Phospho-D-glycerate 2,3-phosphomutase (rxn01106_c0), EC 5.4.2.1, 5.4.2.11, 5.4.2.12
   2-Phospho-D-glycerate <-> 3-Phosphoglycerate  (cytosol)
   Genes: NY10_RS06120 or NY10_RS10690

18. Ethanol:NAD+ oxidoreductase (rxn00543_c0), EC 1.1.1.1, 1.1.1.71
   NAD + Ethanol <-> NADH + H+ + Acetaldehyde  (cytosol)
   Genes: NY10_RS11970 and NY10_RS09910

19. D-glucose 1-epimerase (rxn01171_c0), EC 5.1.3.3
   D-Glucose <-> beta-D-Glucose  (cytosol)
   Genes: NY10_RS10290 and NY10_RS06080

Genes: NY10_RS03465, NY10_RS01210, NY10_RS01215, NY10_RS07220, NY10_RS07215, NY10_RS01690, NY10_RS04470, NY10_RS06370, NY10_RS09580, NY10_RS07380, NY10_RS10675, NY10_RS07775, NY10_RS11170, NY10_RS09040, NY10_RS01230, NY10_RS10685, NY10_RS05515, NY10_RS07210, NY10_RS01220, NY10_RS03255, NY10_RS10680, NY10_RS06120, NY10_RS10690, NY10_RS11970, NY10_RS09910, NY10_RS10695, NY10_RS10290, NY10_RS06080